Fatty acid degradation - Lactobacillus johnsonii DPC 6026
KEGG pathway ljh00071
Organism: Lactobacillus johnsonii DPC 6026 (Prokaryotes > Bacteria > Bacilli > Lactobacillus)
The steps and any description are KEGG's general ones. This genome's genes are matched to them by orthology.
Class: Metabolism > Lipid metabolism

[Reactions]
- 3-Oxohexanoyl-CoA <=> Butanoyl-CoA + Acetyl-CoA. Acetyl-CoA + Butanoyl-CoA <=> CoA + 3-Oxohexanoyl-CoA (R01177, EC 2.3.1.9). Catalysed by acetyl-CoA C-acetyltransferase: LJP_1348c.
- Acetoacetyl-CoA <=> Acetyl-CoA. 2 Acetyl-CoA <=> CoA + Acetoacetyl-CoA (R00238, EC 2.3.1.9). Catalysed by acetyl-CoA C-acetyltransferase: LJP_1348c.
- Primary alcohol <=> Aldehyde. Primary alcohol + NAD+ <=> Aldehyde + NADH + H+ (R00623, EC 1.1.1.1). Catalysed by acetaldehyde dehydrogenase / alcohol dehydrogenase: LJP_1525c.
